Organism: Zea mays
Source: MapMan bin assignment (PLAZA 5.0)

TATA-box-binding component (4):
- LOC103631568 (TATA-box-binding protein 1-like)
- LOC542240 (TATA-binding protein 1)
- LOC542241 (TATA-binding protein 2)
- Zm00001eb220320

Component TAF15 (2):
LOC103633132, LOC103647642

Component HAF/TAF1 (1):
LOC103638720

Component TAF2 (1):
- LOC103634102 (transcription initiation factor TFIID subunit 2)

Component TAF4 (3):
- LOC100278950 (transcription initiation factor TFIID subunit 4b)
- LOC103649715 (shaggy-related protein kinase beta-like)
- LOC100384748 (uncharacterized LOC100384748)

Component TAF7 (5):
- LOC100193879 (Transcription initiation factor TFIID subunit 7)
- Zm00001eb059570
- Zm00001eb068820
- Zm00001eb211560
- Zm00001eb395740

Component TAF8 (5):
LOC100277408 LOC103650604 LOC109944834 LOC103655492 TAF8_4

Component TAF11 (2):
LOC100285251, LOC100286233

Component SPT3/TAF13 (1):
LOC100282526

Component TAF14 (1):
- LOC100273936 (uncharacterized LOC100273936)

MapMan bin: RNA biosynthesis > RNA polymerase II-dependent transcription > transcription co-activation > TFIId complex
Identifier: 15.3.4.2
Parent bin: RNA biosynthesis > RNA polymerase II-dependent transcription > transcription co-activation
Child terms with annotated genes: RNA biosynthesis > RNA polymerase II-dependent transcription > transcription co-activation > TFIId complex > TATA-box-binding component (4); RNA biosynthesis > RNA polymerase II-dependent transcription > transcription co-activation > TFIId complex > component TAF15 (2); RNA biosynthesis > RNA polymerase II-dependent transcription > transcription co-activation > TFIId complex > component HAF/TAF1 (1); RNA biosynthesis > RNA polymerase II-dependent transcription > transcription co-activation > TFIId complex > component TAF2 (1); RNA biosynthesis > RNA polymerase II-dependent transcription > transcription co-activation > TFIId complex > component TAF4 (3); RNA biosynthesis > RNA polymerase II-dependent transcription > transcription co-activation > TFIId complex > component TAF7 (5); RNA biosynthesis > RNA polymerase II-dependent transcription > transcription co-activation > TFIId complex > component TAF8 (5); RNA biosynthesis > RNA polymerase II-dependent transcription > transcription co-activation > TFIId complex > component TAF11 (2); RNA biosynthesis > RNA polymerase II-dependent transcription > transcription co-activation > TFIId complex > component SPT3/TAF13 (1); RNA biosynthesis > RNA polymerase II-dependent transcription > transcription co-activation > TFIId complex > component TAF14 (1)
